Organism: Marchantia polymorpha
Source: MapMan bin assignment (PLAZA 5.0)

Genes assigned to this bin (1):
- Mapoly0115s0071

MapMan bin: Protein homeostasis > protein quality control > ER Quality Control (ERQC) machinery > BiP chaperone system > co-chaperone (P58/ERdj6)
Identifier: 19.1.1.2.3
Parent bin: Protein homeostasis > protein quality control > ER Quality Control (ERQC) machinery > BiP chaperone system
